folate polyglutamylation II

Organism: Arabidopsis halleri
Source: AhalleriCyc enzyme list, placed on PMN pathways by enzyme name (computationally predicted pathway/genome database)

Identifier: PWY-2161B-PMN
Pathway class: Folate Biosynthesis
Linked pathways: tetrahydrofolate biosynthesis II

Summary (from the reference record of this pathway):
General background: Folates represent key compounds involved in one-carbon metabolism including the biosynthesis of methionine, purines, thymidylate and panthotenate [PMID 11337394]. In general, tetrahydrofolates have a γ-linked polyglutamyl tail with up to seven residues linked to the first glutamate which are subject to ongoing synthesis and turnover [PMID 11960743]. The polyglutamyl tail has been discussed as critical pre-condition for enzyme activity; whereas in contrast to that most carriers prefer monoglutamates [PMID 11310973] About the pathway: There are two enzymes involved in this pathway, the folylpolyglutamate synthase that catalyzes the conversion of folates to polyglutamates and the γ-glutamyl hydrolase (also referred to as pteroyl-γ-glutamyl hydrolase that catalyzes the opposite reaction. Both folypolylglutamate synthase and γ-glutamyl hydrolase exist in Arabidopsis as small gene families. Three cDNA's encoded for folylpolyglutamate synthetase activity (FPGS) but did not exhibit any dihydrofolate synthetase activity (DHFS). The FPGS in generating the polyglutamylated isoforms prevent the transport of unconjugated tetrahydrofolates and process their cell-compartment-dependent biosynthesis [PMID 11752472]. The γ-glutamyl hydrolase has been shown to exist in Arabidopsis in a small family of genes that are tandemly arranged on chromosome 1. Two out of those three genes encoding for the hydrolase have been recombinant expressed and partially characterized in E. coli. They differ in terms of their cleavage pattern indicating that they may complement each other in hydrolyzing the polyglutamyl tail in vivo [PMID 15961386]. It is also interesting to notice the finding that folate deglutamylation may occur extracellularly in plants although the physiological meaning remains to be determined [PMID 8912628].

Reactions in order:
1. a tetrahydrofolate + n-1 H2O => 5,6,7,8-tetrahydrofolate + n-1 L-glutamate (EC 3.4.19.9; RXN-3741)
   enzyme: Folatepolyglutamate(n), encoded by Ah2G31140, Ah2G31160, Ah2G31170
   follows step 2
2. a folylpolyglutamate(n) + L-glutamate + ATP => a folylpolyglutamate(n) + phosphate + ADP (EC 6.3.2.17; RXN-3742)
   no enzyme is linked to this step in the database

Genes (3): Ah2G31140, Ah2G31160, Ah2G31170
